Valine, leucine, and isoleucine metabolism in Bifidobacterium boum DSM 20432
Subsystem of AGORA2 Bifidobacterium boum DSM 20432, a genome-scale metabolic model of Bifidobacterium boum DSM 20432, version 2.01. It holds 21 reactions and 10 genes.

reaction | equation | compartment | EC | gene rule | PMID
(R)-2,3-Dihydroxy-3-methylpentanoate:NADP+ oxidoreductase | (R)-2,3-Dihydroxy-3-methylpentanoate + NADP+ <-> (R)-3-Hydroxy-3-methyl-2-oxopentanoate + H+ + NADPH | cytosol | 1.1.1.86 | g.239935.CDS.1208 or g.239935.CDS.1208 | -
(S)-2-Aceto-2-hydroxybutanoate isomerase | (S)-2-Aceto-2-hydroxybutanoate <-> (R)-3-Hydroxy-3-methyl-2-oxopentanoate | cytosol | 1.1.1.86, 5.4.99.3 | g.239935.CDS.1208 or g.239935.CDS.1208 | -
dihydroxy-acid dehydratase (2,3-dihydroxy-3-methylbutanoate) | (R)-2,3-Dihydroxy-3-methylbutanoate -> 3-methyl-2-oxobutanoate + H2O | cytosol | 4.2.1.9 | g.239935.CDS.1492 | -
3-methyl-2-oxobutanoate synthase | 3-Carboxy-3-hydroxy-4-methylpentanoate + CoA + H+ <-> 3-methyl-2-oxobutanoate + Acetyl-CoA + H2O | cytosol | 2.3.3.13, 4.1.3.12 | g.239935.CDS.515 | -
Valine Transaminase | 2-Oxoglutarate + L-valine <-> 3-methyl-2-oxobutanoate + L-glutamate | cytosol | 2.6.1.42, 2.6.1.6 | g.239935.CDS.69 | -
Valine-pyruvate aminotransferase, reversible | Pyruvate + L-valine <-> 3-methyl-2-oxobutanoate + L-alanine | cytosol | 2.6.1.66 | g.239935.CDS.1161 | -
Isoleucine Transaminase | 2-Oxoglutarate + L-isoleucine <-> 3-methyl-2-oxopentanoate + L-glutamate | cytosol | 2.6.1.42 | g.239935.CDS.69 | -
2-oxoisovalerate dehydrogenase (acylating; 3-methyl-2-oxopentanoate) | 3-methyl-2-oxopentanoate + CoA + NAD+ -> 2-methylbutanoyl-CoA(4-) + CO2 + NADH | cytosol | 1.2.1.25 | - | -
Leucine Transaminase | 2-Oxoglutarate + L-leucine <-> 4-methyl-2-oxopentanoate + L-glutamate | cytosol | 2.6.1.42, 2.6.1.6, 2.6.1.67 | g.239935.CDS.69 | -
2-oxoisovalerate dehydrogenase (acylating; 4-methyl-2-oxopentaoate) | 4-methyl-2-oxopentanoate + CoA + NAD+ <-> CO2 + Isovaleryl-CoA + NADH | cytosol | 1.2.1.25 | - | -
Dihydroxy-acid dehydratase (2,3-dihydroxy-3-methylpentanoate) | (R)-2,3-Dihydroxy-3-methylpentanoate -> 3-methyl-2-oxopentanoate + H2O | cytosol | 4.2.1.9 | g.239935.CDS.1492 | -
3-isopropylmalate dehydrogenase (EC 1.1.1.85) | 3-Carboxy-2-hydroxy-4-methylpentanoate + NAD+ <-> 3-Carboxy-4-methyl-2-oxopentanoate + H+ + NADH | cytosol | 1.1.1.85 | g.239935.CDS.260 or g.239935.CDS.260 | -
2-Oxo-4-methyl-3-carboxypentanoate decarboxylation | 3-Carboxy-4-methyl-2-oxopentanoate + H+ -> 4-methyl-2-oxopentanoate + CO2 | cytosol | 1.1.1.85 | g.239935.CDS.260 | -
3-isopropylmalate dehydratase | 3-Carboxy-2-hydroxy-4-methylpentanoate <-> 2-Isopropylmaleate + H2O | cytosol | 4.2.1.33 | g.239935.CDS.670 or g.239935.CDS.798 or (g.239935.CDS.798 and g.239935.CDS.670) | -
2-isopropylmalate hydratase | 2-Isopropylmaleate + H2O <-> 3-Carboxy-3-hydroxy-4-methylpentanoate | cytosol | 4.2.1.33 | g.239935.CDS.670 or g.239935.CDS.798 or (g.239935.CDS.670 and g.239935.CDS.798) | -
ketol-acid reductoisomerase (2,3-dihydroxy-3-methylbutanoate) | (R)-2,3-Dihydroxy-3-methylbutanoate + NADP+ <-> (S)-2-Acetolactate + H+ + NADPH | cytosol | 1.1.1.86 | g.239935.CDS.1208 or g.239935.CDS.1208 | -
2-Acetolactate pyruvate-lyase (carboxylating) | (S)-2-Acetolactate + Thiamine diphosphate <-> Hydroxy ethyl Thiamin diphosphate + Pyruvate | cytosol | 2.2.1.6 | g.239935.CDS.231 and g.239935.CDS.134 | -
(S)-2-Aceto-2-hydroxybutanoate pyruvate-lyase (carboxylating) | 2-Oxobutanoate + Hydroxy ethyl Thiamin diphosphate <-> (S)-2-Aceto-2-hydroxybutanoate + Thiamine diphosphate | cytosol | 2.2.1.6 | g.239935.CDS.231 and g.239935.CDS.134 | -
pyruvatethiamin diphosphate acetaldehydetransferase | H+ + Pyruvate + Thiamine diphosphate -> CO2 + Hydroxy ethyl Thiamin diphosphate | cytosol | 2.2.1.6 | g.239935.CDS.134 and g.239935.CDS.231 | -
(S)-2-Acetolactate isomerase | (S)-2-Acetolactate <-> 2-Oxo-3-hydroxyisovalerate | cytosol | 5.4.99.3, 1.1.1.86 | g.239935.CDS.1208 | -
ketol-acid reductoisomerase (2,3-dihydroxy-3-methylbutanoate) | (R)-2,3-Dihydroxy-3-methylbutanoate + NADP+ <-> 2-Oxo-3-hydroxyisovalerate + H+ + NADPH | cytosol | 1.1.1.86 | g.239935.CDS.1208 or g.239935.CDS.1208 | -